# Nutrient uptake > metal homeostasis

Organism: Cucumis sativus L.
Source: MapMan bin assignment (PLAZA 5.0)

Nutrient uptake > metal homeostasis > reduction-based strategy uptake (4):
- CsaV3_3G006820
- CsaV3_3G017380
- CsaV3_5G006150
- CsaV3_6G008030

Nutrient uptake > metal homeostasis > iron (47):
CsaV3_1G011300, CsaV3_6G047120, CsaV3_2G035250, CsaV3_4G024250, CsaV3_7G007460, CsaV3_4G029740, CsaV3_UNG229040, CsaV3_3G026880, CsaV3_1G007530, CsaV3_6G044580, CsaV3_4G026660, CsaV3_3G032150, CsaV3_2G015700, CsaV3_5G001690, CsaV3_2G033690, CsaV3_3G019630, CsaV3_2G024450, CsaV3_1G030110, CsaV3_4G029750, CsaV3_7G008120, CsaV3_2G007090, CsaV3_2G007080, CsaV3_2G024460, CsaV3_2G024430, CsaV3_1G038260,
CsaV3_6G014370, CsaV3_7G001240, CsaV3_5G027940, CsaV3_1G031480, CsaV3_3G022920, CsaV3_5G010460, CsaV3_6G044560, CsaV3_6G037460, CsaV3_3G012210, CsaV3_5G027930, CsaV3_5G034480, CsaV3_7G031060, CsaV3_1G002260, CsaV3_6G004160, CsaV3_3G041860, CsaV3_3G022870, CsaV3_3G031450, CsaV3_6G044570, CsaV3_5G014530, CsaV3_5G001700, CsaV3_2G033710, CsaV3_1G003960

Nutrient uptake > metal homeostasis > copper (13):
- CsaV3_1G034650
- CsaV3_1G035760
- CsaV3_1G035770
- CsaV3_3G014040
- CsaV3_3G027090
- CsaV3_3G034410
- CsaV3_4G025720
- CsaV3_4G029740
- CsaV3_4G029750
- CsaV3_5G035570
- CsaV3_6G031870
- CsaV3_6G037460
- CsaV3_7G016200

Identifier: 25.4
Parent bin: Nutrient uptake
Child terms with annotated genes: Nutrient uptake > metal homeostasis > reduction-based strategy uptake (4); Nutrient uptake > metal homeostasis > iron (47); Nutrient uptake > metal homeostasis > copper (13)
